Molybdopterin biosynthesis in Effusibacillus lacus

Class: Cofactor biosynthesis. Proteins placed by automatic annotation (unreviewed entries).

Member: molybdopterin molybdotransferase (EC 2.10.1.1). Genes: EFBL_0400 (A0A292YI71), EFBL_0399 (A0A292YJW6), EFBL_1587 (A0A292YM26), EFBL_1586 (A0A292YNA8)
  adenylyl-molybdopterin + molybdate = Mo-molybdopterin + AMP + H(+) [RHEA:35047]
Member: GTP 3',8-cyclase (EC 4.1.99.22). Genes: moaA (EFBL_3595, A0A292YTY0)
  GTP + AH2 + S-adenosyl-L-methionine = (8S)-3',8-cyclo-7,8-dihydroguanosine 5'-triphosphate + 5'-deoxyadenosine + L-methionine + A + H(+) [RHEA:49576]
Member: cyclic pyranopterin monophosphate synthase (EC 4.6.1.17). Genes: moaC (EFBL_3594, A0A292YT09)
  (8S)-3',8-cyclo-7,8-dihydroguanosine 5'-triphosphate = cyclic pyranopterin phosphate + diphosphate [RHEA:49580]
Other members. Genes: EFBL_3458 (A0A292YKY3)
